Organism: Pachysolen tannophilus NRRL Y-2460. Proteins placed by automatic annotation (unreviewed entries).

Member: 3-dehydrosphinganine reductase (EC 1.1.1.102). Genes: PACTADRAFT_41145 (A0A1E4TWW4)
  sphinganine + NADP(+) = 3-oxosphinganine + NADPH + H(+) [RHEA:22640]
Member: sphingolipid 8-(E)-desaturase (EC 1.14.19.18). Genes: PACTADRAFT_45547 (A0A1E4TQ57)
  an N-acylsphing-4-enine + 2 Fe(II)-[cytochrome b5] + O2 + 2 H(+) = a (4E,8E)-4-sphinga-4,8-dienine ceramide + 2 Fe(III)-[cytochrome b5] + 2 H2O [RHEA:46280]
Member: sphingolipid 4-desaturase (EC 1.14.19.17). Genes: PACTADRAFT_33414 (A0A1E4TWX3)
  an N-acylsphinganine + 2 Fe(II)-[cytochrome b5] + O2 + 2 H(+) = an N-acylsphing-4-enine + 2 Fe(III)-[cytochrome b5] + 2 H2O [RHEA:46544]
Other members. Genes: PACTADRAFT_51751 (A0A1E4TQH6)

Pathway: sphingolipid metabolism (lipid metabolism) in Pachysolen tannophilus NRRL Y-2460.
